IMP biosynthesis via de novo pathway in Candidatus Cytomitobacter indipagum

Class: Purine metabolism. Proteins placed by automatic annotation (unreviewed entries).

Sub-pathway: 5-amino-1-(5-phospho-D-ribosyl)imidazole-4-carboxamide from 5-amino-1-(5-phospho-D-ribosyl)imidazole-4-carboxylate
Step 1 of 2: phosphoribosylaminoimidazolesuccinocarboxamide synthase (EC 6.3.2.6). Genes: FZC35_02270 (A0A5C0UGM6)
  5-amino-1-(5-phospho-D-ribosyl)imidazole-4-carboxylate + L-aspartate + ATP = (2S)-2-[5-amino-1-(5-phospho-beta-D-ribosyl)imidazole-4-carboxamido]succinate + ADP + phosphate + 2 H(+) [RHEA:22628]
